Organism: Phyllostachys edulis
Source: MapMan bin assignment (PLAZA 5.0)

Genes assigned to this bin (4):
PH02Gene17326 PH02Gene22730 PH02Gene27632 PH02Gene27633

MapMan bin: Nucleotide metabolism > purines > extracellular ATP > nucleoside hydrolase (NSH3)
Identifier: 6.1.6.4
Parent bin: Nucleotide metabolism > purines > extracellular ATP
